# Protein modification > glycosylation > N-linked glycosylation > dolichol-phosphate biosynthesis > polyprenol reductase (PPRD)

Organism: Secale cereale
Source: MapMan bin assignment (PLAZA 5.0)

Genes assigned to this bin (1):
- GWHGASIY010299

Identifier: 18.1.1.1.1
Parent bin: Protein modification > glycosylation > N-linked glycosylation > dolichol-phosphate biosynthesis
